Polysaccharide Lyase family PL20

CAZy family.
Mechanism: b-elimination
3D Structure Status: β-jelly roll
Note: Created after paper by Konno et al. (2009) Appl. Environ. Microbiol. 75(1):101-7 (PMID: 18978091)

Activities (name, then the residues and bonds around the reacting bond, then the reactant):
EC 4.2.2.14: glucuronan lyase bDGlcpA 1,4 bDGlcpA 1,4 bDGlcpA 1,4 bDGlcpA
Characterized enzymes:
endo-β-1,4-glucuronan lyase (TpPL20A; A9Z42_0007660), EC 4.2.2.14 - Trichoderma parareesei; GenBank OSZ99920.1; UniProt A0A2H2ZIK6
endo-β-1,4-glucuronan lyase (TpPL20B; A9Z42_0080880), EC 4.2.2.14 - Trichoderma parareesei; GenBank OTA07247.1; UniProt A0A2H2ZIP6
endo-β-1,4-glucuronan lyase A (GlA; TrGL), EC 4.2.2.14 - Trichoderma reesei NBRC 31329; GenBank BAG80639.1; UniProt B6F143; PDB 2ZZJ